Glycine and Serine Metabolism in Millisia brevis NBRC 105863
Subsystem of EMBL GEMs Millisia brevis NBRC 105863, a genome-scale metabolic model of Millisia brevis NBRC 105863. It holds 10 reactions and 14 genes.
The model file names no subsystems; reactions are grouped by the subsystem or pathway that their identifiers have in BiGG, VMH, KEGG or MetaCyc, so a group may be only a fragment of its pathway.

reaction | equation | compartment | EC | gene rule | PMID
D-serine dehydrogenase | Nicotinamide adenine dinucleotide phosphate + D-Serine <-> 2-Aminomalonate semialdehyde + H+ + Nicotinamide adenine dinucleotide phosphate - reduced | cytosol | - | WP_066903925.1 | -
L-serine dehydrogenase | Nicotinamide adenine dinucleotide phosphate + L-Serine <-> 2-Aminomalonate semialdehyde + H+ + Nicotinamide adenine dinucleotide phosphate - reduced | cytosol | 1.1.1.276 | WP_066903925.1 or WP_066905555.1 | -
Glycerate kinase | ATP + (R)-Glycerate -> D-Glycerate 2-phosphate + ADP + H+ | cytosol | 2.7.1.31 | WP_066910038.1 | -
Phosphoglycerate dehydrogenase | 3-Phospho-D-glycerate + Nicotinamide adenine dinucleotide -> 3-Phosphohydroxypyruvate + H+ + Nicotinamide adenine dinucleotide - reduced | cytosol | 1.1.1.95 | WP_066906166.1 or WP_066906679.1 or WP_066907558.1 or WP_066912672.1 | -
Phosphoserine transaminase | 3-Phosphohydroxypyruvate + L-Glutamate -> 2-Oxoglutarate + O-Phospho-L-serine | cytosol | 2.6.1.52 | WP_066908828.1 | -
Phosphoserine phosphatase (L-serine) | H2O + O-Phospho-L-serine -> Phosphate + L-Serine | cytosol | 3.1.3.3 | WP_066910919.1 or WP_084352260.1 | -
Glycine hydroxymethyltransferase, reversible | L-Serine + 5,6,7,8-Tetrahydrofolate <-> Glycine + H2O + 5,10-Methylenetetrahydrofolate | cytosol | 2.1.2.1 | WP_084351108.1 | -
L-serine deaminase | L-Serine -> Ammonium + Pyruvate | cytosol | 4.3.1.19 | WP_066903128.1 or WP_066904651.1 | -
D-serine deaminase | D-Serine -> Ammonium + Pyruvate | cytosol | 4.3.1.18 | WP_066904651.1 | -
L-threonine dehydrogenase | Nicotinamide adenine dinucleotide + L-Threonine -> L-2-Amino-3-oxobutanoate + H+ + Nicotinamide adenine dinucleotide - reduced | cytosol | 1.1.1.103 | WP_066910731.1 | -